Organism: Ziziphus jujuba
Source: PlantRegMap
Method: promoter motif matches that lie in conserved elements or pass the FunTFBS conservation filter

Targets with a functional binding site (FunTFBS) (8):
LOC107403282, LOC107404841, LOC107405480, LOC107416129, LOC107429351, LOC107429362, LOC107432976, LOC107434836

Targets with a motif in a conserved element (31):
LOC107426645, LOC107414230, LOC107429402, LOC107433917, LOC107430212, LOC107405772, LOC107420335, LOC107430965, LOC107434136, LOC107422883, LOC107411035, LOC107414996, LOC107421761, LOC107426196, LOC107428478, LOC107422874, LOC107422859, LOC107433638, LOC107426108, LOC107431161, LOC107421435, LOC107418717, LOC107403782, LOC107435422, LOC107411526,
LOC107422862, LOC107429456, LOC107428093, LOC107420257, LOC107412304, LOC107434378

Regulon: LOC107431689 targets
Product: myb family transcription factor EFM
